EMBL GEMs Tangfeifania diversioriginum DSM 27063: Purine metabolism
Organism: Tangfeifania diversioriginum DSM 27063
3 reactions and 2 genes.
The model file names no subsystems; reactions are grouped by the subsystem or pathway that their identifiers have in BiGG, VMH, KEGG or MetaCyc, so a group may be only a fragment of its pathway.

- Allantoin [extracellular space] + H+ [extracellular space] <=> Allantoin [cytosol] + H+ [cytosol]. Allantoin transport in via proton symport, no gene assigned.
- ATP + Deoxyadenosine => ADP + DAMP + H+ in the cytosol. Deoxyadenosine kinase (EC 2.7.1.76), encoded by WP_073167686.1.
- ATP + Deoxyguanosine => ADP + DGMP + H+ in the cytosol. Deoxyguanosine kinase (EC 2.7.1.113, 2.7.1.145, 2.7.1.74), encoded by WP_073173347.1.

Genes: WP_073167686.1, WP_073173347.1